Enzyme classification > EC_4 lyases
Chondrus crispus, MapMan bin assignment (Mercator4 X4, Ensembl Plants 39)

Identifier: 50.4
Parent bin: Enzyme classification
Child terms with annotated genes: Enzyme classification > EC_4 lyases > EC_4 > 1 carbon-carbon lyase (2); Enzyme classification > EC_4 lyases > EC_4 > 2 carbon-oxygen lyase (9); Enzyme classification > EC_4 lyases > EC_4 > 4 carbon-sulfur lyase (2)

Enzyme classification > EC_4 lyases > EC_4 > 1 carbon-carbon lyase (2):
CHC_T00008397001, CHC_T00003826001

Enzyme classification > EC_4 lyases > EC_4 > 2 carbon-oxygen lyase (9):
- CHC_T00002086001 (hypothetical protein)
- CHC_T00005319001 (hypothetical protein)
- CHC_T00007899001 (hypothetical protein)
- CHC_T00008490001 (enolase)
- CHC_T00008696001 (enolase)
- CHC_T00009102001 (Putative tryptophan synthase beta subunit (Fragment))
- CHC_T00009127001 (enolase)
- CHC_T00010311001 (caronic anhyrase)
- CHC_T00010321001 (carbonic anhydrase)

Enzyme classification > EC_4 lyases > EC_4 > 4 carbon-sulfur lyase (2):
CHC_T00003413001 CHC_T00008829001
